Organism: Daphnia magna. Proteins placed by automatic annotation (unreviewed entries).

Member: molybdopterin molybdotransferase (EC 2.10.1.1); molybdopterin adenylyltransferase (EC 2.7.7.75). Genes: APZ42_005226 (A0A164GKM4), APZ42_026819 (A0A164RYU0)
  adenylyl-molybdopterin + molybdate = Mo-molybdopterin + AMP + H(+) [RHEA:35047]
  molybdopterin + ATP + H(+) = adenylyl-molybdopterin + diphosphate [RHEA:31331]
Member: cyclic pyranopterin monophosphate synthase (EC 4.6.1.17); GTP 3',8-cyclase (EC 4.1.99.22). Genes: APZ42_026627 (A0A0P6BYL2)
  (8S)-3',8-cyclo-7,8-dihydroguanosine 5'-triphosphate = cyclic pyranopterin phosphate + diphosphate [RHEA:49580]
  GTP + AH2 + S-adenosyl-L-methionine = (8S)-3',8-cyclo-7,8-dihydroguanosine 5'-triphosphate + 5'-deoxyadenosine + L-methionine + A + H(+) [RHEA:49576]

Pathway: molybdopterin biosynthesis (cofactor biosynthesis) in Daphnia magna.
